Organism: Methanoplanus endosymbiosus DSM 3599, genome GCF_024662215.1 (Euryarchaeota); 1 of 11 orthologous groups of one pathway present.

- Gnl, Gluconolactonase (COG3386; EC 3.1.1.17): L6E24_RS00145 (WP_257742719.1, 1190 aa)
  D-glucono-1,5-lactone + H2O = D-gluconate + H(+)
Not found in this genome: Gdh (COG1063), Gld (COG2303), GntK (COG3265), GntF (COG1070), Gad (COG4948), CutA (COG1529), CutB (COG1319), CutC (COG2080), GckA (COG2379), GarK (COG1929)

Pathway or system: Non-phosphorylated Entner-Doudoroff pathway.
